Pathway: Taurine and hypotaurine metabolism - Bacteroides caecimuris
KEGG pathway bcae00430
Organism: Bacteroides caecimuris (Prokaryotes > Bacteria > Bacteroidota > Bacteroides)
The steps and any description are KEGG's general ones. This genome's genes are matched to them by orthology.
Only part of this genome's gene assignments is listed here.
Class: Metabolism > Metabolism of other amino acids

## Phosphate acetyltransferase-acetate kinase pathway, acetyl-CoA => acetate (module M00579, complete in this genome)
Step 1: Acetyl-CoA <=> Acetyl phosphate. Acetyl-CoA + Orthophosphate <=> CoA + Acetyl phosphate (R00230, EC 2.3.1.8). Catalysed by phosphate acetyltransferase: A4V03_00525.
Step 2: Acetyl phosphate <=> Acetate. ATP + Acetate <=> ADP + Acetyl phosphate (R00315, EC 2.7.2.1). Catalysed by acetate kinase: A4V03_00530.

## Modules complete in this genome
* Phosphate acetyltransferase-acetate kinase pathway, acetyl-CoA => acetate (M00579)
